Pathway: Carbon fixation pathways in prokaryotes - Gynuella sunshinyii
KEGG pathway gsn00720
Organism: Gynuella sunshinyii (Prokaryotes > Bacteria > other Gammaproteobacteria > Gynuella)
The steps and any description are KEGG's general ones. This genome's genes are matched to them by orthology.
Class: Metabolism > Energy metabolism

Reductive citrate cycle (Arnon-Buchanan cycle) (module M00173, partly present)
Step 1: Acetyl-CoA => Pyruvate. 2 Reduced ferredoxin + Acetyl-CoA + CO2 + 2 H+ <=> 2 Oxidized ferredoxin + Pyruvate + CoA (R01196, EC 1.2.7.1). Catalysed by pyruvate-ferredoxin/flavodoxin oxidoreductase: YC6258_05617. Alternatively: Pyruvate + CoA + Oxidized flavodoxin <=> Acetyl-CoA + CO2 + Reduced flavodoxin (R10866, EC 1.2.8.1). Catalysed by pyruvate-ferredoxin/flavodoxin oxidoreductase: YC6258_05617.
Step 2: Pyruvate => Phosphoenolpyruvate. Reaction R00199 or R00206. No gene is listed for this step.
Step 3: Phosphoenolpyruvate => Oxaloacetate. Orthophosphate + Oxaloacetate <=> H2O + Phosphoenolpyruvate + CO2 (R00345, EC 4.1.1.31). Catalysed by phosphoenolpyruvate carboxylase: YC6258_03387.
Step 4: Oxaloacetate => (S)-Malate. (S)-Malate + NAD+ <=> Oxaloacetate + NADH + H+ (R00342, EC 1.1.1.37). Catalysed by malate dehydrogenase: YC6258_01039.
Step 5: (S)-Malate <=> Fumarate. (S)-Malate <=> Fumarate + H2O (R01082, EC 4.2.1.2). Catalysed by fumarate hydratase, class I: YC6258_04591.
Step 6: Fumarate <=> Succinate. Quinone + Succinate <=> Hydroquinone + Fumarate (R02164, EC 1.3.5.1). Catalysed by succinate dehydrogenase flavoprotein subunit: YC6258_03332; succinate dehydrogenase iron-sulfur subunit: YC6258_03333; succinate dehydrogenase cytochrome b subunit: YC6258_03330; succinate dehydrogenase membrane anchor subunit: YC6258_03331; succinate dehydrogenase flavoprotein subunit: YC6258_04247; succinate dehydrogenase iron-sulfur subunit: YC6258_04246; succinate dehydrogenase subunit C: YC6258_04245; succinate dehydrogenase subunit D: YC6258_04244.
Step 7: Succinate => Succinyl-CoA. ATP + Succinate + CoA <=> ADP + Orthophosphate + Succinyl-CoA (R00405, EC 6.2.1.5). Catalysed by succinyl-CoA synthetase alpha subunit: YC6258_03338; succinyl-CoA synthetase beta subunit: YC6258_03337.
Step 8: Succinyl-CoA => 2-Oxoglutarate. Reaction R01197. No gene is listed for this step.
Step 9: 2-Oxoglutarate => Isocitrate. Isocitrate + NADP+ <=> 2-Oxoglutarate + CO2 + NADPH + H+ (R00267, EC 1.1.1.42). Catalysed by isocitrate dehydrogenase: YC6258_03359.
Step 10: Isocitrate => cis-Aconitate. Isocitrate <=> cis-Aconitate + H2O (R01900, EC 4.2.1.3). Catalysed by aconitate hydratase 2 / 2-methylisocitrate dehydratase: YC6258_03935; aconitate hydratase A / 2-methylisocitrate dehydratase: YC6258_03494.
Step 11: cis-Aconitate => Citrate. Citrate <=> cis-Aconitate + H2O (R01325, EC 4.2.1.3). Catalysed by aconitate hydratase 2 / 2-methylisocitrate dehydratase: YC6258_03935; aconitate hydratase A / 2-methylisocitrate dehydratase: YC6258_03494.
Step 12: Citrate => (3S)-Citryl-CoA. Reaction R01322. No gene is listed for this step.
Step 13: (3S)-Citryl-CoA => Oxaloacetate + Acetyl-CoA. Reaction R00354. No gene is listed for this step.

Further reactions
* Acetyl-CoA => Malonyl-CoA. ATP + Acetyl-CoA + HCO3- <=> ADP + Orthophosphate + Malonyl-CoA (R00742, EC 6.4.1.2). Catalysed by acetyl-CoA carboxylase, biotin carboxylase subunit: YC6258_02368; acetyl-CoA carboxylase carboxyl transferase subunit alpha: YC6258_02651; acetyl-CoA carboxylase carboxyl transferase subunit beta: YC6258_02953; acetyl-CoA carboxylase biotin carboxyl carrier protein: YC6258_02369.
* Acetoacetyl-CoA => Acetyl-CoA. 2 Acetyl-CoA <=> CoA + Acetoacetyl-CoA (R00238, EC 2.3.1.9). Catalysed by acetyl-CoA C-acetyltransferase: YC6258_01132.
* 10-Formyltetrahydrofolate => 5,10-Methenyltetrahydrofolate. 5,10-Methenyltetrahydrofolate + H2O <=> 10-Formyltetrahydrofolate + H+ (R01655, EC 3.5.4.9). Catalysed by methylenetetrahydrofolate dehydrogenase (NADP+) / methenyltetrahydrofolate cyclohydrolase: YC6258_03817.
* 5,10-Methenyltetrahydrofolate => 5,10-Methylenetetrahydrofolate. 5,10-Methylenetetrahydrofolate + NADP+ <=> 5,10-Methenyltetrahydrofolate + NADPH (R01220, EC 1.5.1.5). Catalysed by methylenetetrahydrofolate dehydrogenase (NADP+) / methenyltetrahydrofolate cyclohydrolase: YC6258_03817.
* 5,10-Methylenetetrahydrofolate => 5-Methyltetrahydrofolate. 5-Methyltetrahydrofolate + NAD+ <=> 5,10-Methylenetetrahydrofolate + NADH + H+ (R07168, EC 1.5.1.54). Catalysed by methylenetetrahydrofolate reductase (NADH): YC6258_00514.
* Acetyl-CoA <=> Acetyl phosphate. Acetyl-CoA + Orthophosphate <=> CoA + Acetyl phosphate (R00230, EC 2.3.1.8). Catalysed by phosphate acetyltransferase: YC6258_02608.
* Acetate => Acetyl-CoA. ATP + Acetate + CoA <=> AMP + Diphosphate + Acetyl-CoA (R00235, EC 6.2.1.1). Catalysed by acetyl-CoA synthetase: YC6258_04850.
